Threonine biosynthesis in Siminovitchia fortis XLM16

Genome GCF_030123425.1 (Bacilli); 2 of 3 orthologous groups present.

- ThrB, Homoserine kinase (COG0083; EC 2.7.1.39): QNH23_RS10875 (WP_120071342.1, 303 aa)
  L-homoserine + ATP = O-phospho-L-homoserine + ADP + H(+)
- ThrC, Threonine synthase (COG0498; EC 4.2.3.1): QNH23_RS10870 (WP_120071344.1, 353 aa), QNH23_RS17270 (WP_120074276.1, 409 aa)
  O-phospho-L-homoserine + H2O = L-threonine + phosphate
Not found in this genome: SrkA (COG2334)
